Organism: Streptomyces spinoverrucosus. Proteins placed by automatic annotation (unreviewed entries).

Sub-pathway: acetyl-CoA from acetate
Step 1 of 2: acetate kinase (EC 2.7.2.1). Genes: ackA (SSP24_81000, A0A4Y3VWD8)
  acetate + ATP = acetyl phosphate + ADP [RHEA:11352]
Step 2 of 2: phosphate acetyltransferase (EC 2.3.1.8). Genes: pta (SSP24_81010, A0A4Y3VZI4)
  acetyl-CoA + phosphate = acetyl phosphate + CoA [RHEA:19521]

Pathway: acetyl-CoA biosynthesis (metabolic intermediate biosynthesis) in Streptomyces spinoverrucosus.
